Organism: Triticum dicoccoides
Source: MapMan bin assignment (PLAZA 5.0)

Genes assigned to this bin (2):
- TRIDC6BG051840
- TRIDC6AG043980

MapMan bin: Amino acid metabolism > biosynthesis > aspartate family > aspartate-derived amino acids > isoleucine > acetolactate synthase complex > catalytic subunit
Identifier: 4.1.2.2.8.3.1
Parent bin: Amino acid metabolism > biosynthesis > aspartate family > aspartate-derived amino acids > isoleucine > acetolactate synthase complex
